One subsystem of AGORA2 Alkalibaculum bacchi DSM 22112 Ga0244545 101, a genome-scale metabolic model of Alkalibaculum bacchi DSM 22112 Ga0244545 101, version 2.01: 87 reactions and 6 genes.

- H+ + Malonyl-[acyl-carrier protein] + Octanoyl-ACP (n-C8:0ACP) => 3-Oxodecanoyl-[acyl-carrier protein] + acyl carrier protein + CO2 in the cytosol. 3-oxoacyl-[acyl-carrier-protein] synthase (n-C10:0) (EC 2.3.1.41), encoded by DES36_RS09290 and DES36_RS09270. MetaNetX MNXR81380.
- 3-Oxodecanoyl-[acyl-carrier protein] + H+ + NADPH <=> (R)-3-Hydroxydecanoyl-[acyl-carrier protein] + NADP+ in the cytosol. 3-oxoacyl-[acyl-carrier-protein] reductase (n-C10:0) (EC 1.1.1.100), encoded by DES36_RS09275 or DES36_RS12545. MetaNetX MNXR68183.
- 10-methyl-undecanoyl-ACP + H+ + Malonyl-[acyl-carrier protein] => 12-methyl-3-oxo-tridecanoyl-ACP + acyl carrier protein + CO2 in the cytosol. 10-methyl-undecanoyl-ACPmalonyl-[acyl-carrier-protein] C-acyltransferase (decarboxylating) (EC 2.3.1.41), encoded by DES36_RS09270 and DES36_RS09290. MetaNetX MNXR47572.
- 12-methyl-3-oxo-tridecanoyl-ACP + H+ + NADPH <=> 12-methyl-3-hydroxy-tridecanoyl-ACP + NADP+ in the cytosol. 12-methyl-3-oxo-tridecanoyl-ACPNADP+ oxidoreductase (EC 1.1.1.100), encoded by DES36_RS09275 or DES36_RS12545. MetaNetX MNXR27700.
- Decanoyl-ACP (n-C10:0ACP) + H+ + Malonyl-[acyl-carrier protein] => 3-Oxododecanoyl-[acyl-carrier protein] + acyl carrier protein + CO2 in the cytosol. 3-oxoacyl-[acyl-carrier-protein] synthase (n-C12:0) (EC 2.3.1.41), encoded by DES36_RS09270 and DES36_RS09290. MetaNetX MNXR81381.
- 3-Oxododecanoyl-[acyl-carrier protein] + H+ + NADPH <=> (R)-3-Hydroxydodecanoyl-[acyl-carrier protein] + NADP+ in the cytosol. 3-oxoacyl-[acyl-carrier-protein] reductase (n-C12:0) (EC 1.1.1.100), encoded by DES36_RS09275 or DES36_RS12545. MetaNetX MNXR68184.
- 12-methyl-tridecanoyl-ACP + H+ + Malonyl-[acyl-carrier protein] => 14-methyl-3-oxo-pentadecanoyl-ACP + acyl carrier protein + CO2 in the cytosol. 12-methyl-tridecanoyl-ACPmalonyl-[acyl-carrier-protein] C-acyltransferase (decarboxylating) (EC 2.3.1.41), encoded by DES36_RS09290 and DES36_RS09270. MetaNetX MNXR47573.
- 14-methyl-3-oxo-pentadecanoyl-ACP + H+ + NADPH <=> 14-methyl-3-hydroxy-pentadecanoyl-ACP + NADP+ in the cytosol. 14-methyl-3-oxo-pentadecanoyl-ACPNADP+ oxidoreductase (EC 1.1.1.100), encoded by DES36_RS09275 or DES36_RS12545. MetaNetX MNXR27704.
- Dodecanoyl-ACP (n-C12:0ACP) + H+ + Malonyl-[acyl-carrier protein] => 3-Oxotetradecanoyl-[acyl-carrier protein] + acyl carrier protein + CO2 in the cytosol. 3-oxoacyl-[acyl-carrier-protein] synthase (n-C14:0) (EC 2.3.1.41), encoded by DES36_RS09290 and DES36_RS09270. MetaNetX MNXR81382.
- 3-Oxotetradecanoyl-[acyl-carrier protein] + H+ + NADPH <=> (R)-3-Hydroxytetradecanoyl-[acyl-carrier protein] + NADP+ in the cytosol. 3-oxoacyl-[acyl-carrier-protein] reductase (n-C14:0) (EC 1.1.1.100), encoded by DES36_RS09275 or DES36_RS12545. MetaNetX MNXR68185.
- H+ + Malonyl-[acyl-carrier protein] + Myristoyl-ACP (n-C14:0ACP) => 3-Oxohexadecanoyl-[acyl-carrier protein] + acyl carrier protein + CO2 in the cytosol. 3-oxoacyl-[acyl-carrier-protein] synthase (n-C16:0) (EC 2.3.1.41), encoded by DES36_RS09270 and DES36_RS09290. MetaNetX MNXR81383.
- 3-Oxohexadecanoyl-[acyl-carrier protein] + H+ + NADPH <=> R-3-hydroxypalmitoyl-[acyl-carrier protein] + NADP+ in the cytosol. 3-oxoacyl-[acyl-carrier-protein] reductase (n-C16:0) (EC 1.1.1.100), encoded by DES36_RS12545 or DES36_RS09275. MetaNetX MNXR68186.
- H+ + Malonyl-[acyl-carrier protein] + Palmitoyl-ACP (n-C16:0ACP) => 3-Oxooctadecanoyl-[acyl-carrier protein] + acyl carrier protein + CO2 in the cytosol. 3-oxoacyl-[acyl-carrier-protein] synthase (n-C18:0) (EC 2.3.1.41), encoded by DES36_RS09270 and DES36_RS09290. MetaNetX MNXR79893.
- 3-Oxooctadecanoyl-[acyl-carrier protein] + H+ + NADPH <=> (R)-3-Hydroxyoctadecanoyl-[acyl-carrier protein] + NADP+ in the cytosol. 3-oxoacyl-[acyl-carrier-protein] reductase (n-C18:0) (EC 1.1.1.100), encoded by DES36_RS12545 or DES36_RS09275. MetaNetX MNXR27735.
- 2-methylpropionyl-ACP,isobutyryl-ACP + H+ + Malonyl-[acyl-carrier protein] => 4-methyl-3-oxo-pentanoyl-ACP + acyl carrier protein + CO2 in the cytosol. 2-methylpropionyl-ACPmalonyl-[acyl-carrier-protein] C-acyltransferase (decarboxylating) (EC 2.3.1.41), encoded by DES36_RS09270 and DES36_RS09290. MetaNetX MNXR47568.
- 4-methyl-3-oxo-pentanoyl-ACP + H+ + NADPH <=> 4-methyl-3-hydroxy-pentanoyl-ACP + NADP+ in the cytosol. 4-methyl-3-oxo-pentanoyl-ACPNADP+ oxidoreductase (EC 1.1.1.100), encoded by DES36_RS12545 or DES36_RS09275. MetaNetX MNXR27684.
- 3-methylbutanoyl-ACP,isovaleryl-ACP + H+ + Malonyl-[acyl-carrier protein] => 5-methyl-3-oxo-hexanoyl-ACP + acyl carrier protein + CO2 in the cytosol. 3-methylbutanoyl-ACPmalonyl-[acyl-carrier-protein] C-acyltransferase (decarboxylating) (EC 2.3.1.41), encoded by DES36_RS09270 and DES36_RS09290. MetaNetX MNXR47561.
- 5-methyl-3-oxo-hexanoyl-ACP + H+ + NADPH <=> 5-methyl-3-hydroxy-hexanoyl-ACP + NADP+ in the cytosol. 5-methyl-3-oxo-hexanoyl-ACPNADP+ oxidoreductase (EC 1.1.1.100), encoded by DES36_RS09275 or DES36_RS12545. MetaNetX MNXR27659.
- 5-methyl-3-hydroxy-hexanoyl-ACP => 5-methyl-trans-hex-2-enoyl-ACP + H2O in the cytosol. 5-methyl-3-hydroxy-hexanoyl-ACP hydro-lyase (EC 4.2.1.59), no gene assigned. MetaNetX MNXR27660.
- 5-methyl-trans-hex-2-enoyl-ACP + H+ + NADPH => 5-methyl-hexanoyl-ACP + NADP+ in the cytosol. 5mthex2eACP[c][e]:nad[c]P+ oxidoreductase (A-specific) (EC 1.3.1.10), no gene assigned. MetaNetX MNXR27661.
- 5-methyl-hexanoyl-ACP + H+ + Malonyl-[acyl-carrier protein] => 7-methyl-3-oxo-octanoyl-ACP + acyl carrier protein + CO2 in the cytosol. 5-methyl-hexanoyl-ACPmalonyl-[acyl-carrier-protein] C-acyltransferase (decarboxylating) (EC 2.3.1.41), encoded by DES36_RS09270 and DES36_RS09290. MetaNetX MNXR47562.
- 7-methyl-3-oxo-octanoyl-ACP + H+ + NADPH <=> 7-methyl-3-hydroxy-octanoyl-ACP + NADP+ in the cytosol. 7-methyl-3-oxo-octanoyl-ACPNADP+ oxidoreductase (EC 1.1.1.100), encoded by DES36_RS12545 or DES36_RS09275. MetaNetX MNXR27663.
- 7-methyl-3-hydroxy-octanoyl-ACP => 7-methyl-trans-oct-2-enoyl-ACP + H2O in the cytosol. 7-methyl-3-hydroxy-octanoyl-ACP hydro-lyase (EC 4.2.1.59), no gene assigned. MetaNetX MNXR27664.
- 7-methyl-trans-oct-2-enoyl-ACP + H+ + NADPH => 7-methyl-octanoyl-ACP + NADP+ in the cytosol. 7mtoct2eACP[c][e]:nad[c]P+ oxidoreductase (A-specific) (EC 1.3.1.10), no gene assigned. MetaNetX MNXR27665.
- 7-methyl-octanoyl-ACP + H+ + Malonyl-[acyl-carrier protein] => 9-methyl-3-oxo-decanoyl-ACP + acyl carrier protein + CO2 in the cytosol. 7-methyl-octanoyl-ACPmalonyl-[acyl-carrier-protein] C-acyltransferase (decarboxylating) (EC 2.3.1.41), encoded by DES36_RS09290 and DES36_RS09270. MetaNetX MNXR47563.
- 9-methyl-3-oxo-decanoyl-ACP + H+ + NADPH <=> 9-methyl-3-hydroxy-decanoyl-ACP + NADP+ in the cytosol. 9-methyl-3-oxo-decanoyl-ACPNADP+ oxidoreductase (EC 1.1.1.100), encoded by DES36_RS09275 or DES36_RS12545. MetaNetX MNXR27667.
- 9-methyl-3-hydroxy-decanoyl-ACP => 9-methyl-trans-dec-2-enoyl-ACP + H2O in the cytosol. 9-methyl-3-hydroxy-decanoyl-ACP hydro-lyase (EC 4.2.1.59), no gene assigned. MetaNetX MNXR27668.
- 9-methyl-trans-dec-2-enoyl-ACP + H+ + NADH => 9-methyl-decanoyl-ACP + NAD+ in the cytosol. 9-methyl-trans-dec-2-enoyl-ACPNAD+ oxidoreductase (A-specific) (EC 1.3.1.9), no gene assigned. MetaNetX MNXR27715.
- 9-methyl-decanoyl-ACP + H+ + Malonyl-[acyl-carrier protein] => 11-methyl-3-oxo-dodecanoyl-ACP + acyl carrier protein + CO2 in the cytosol. 9-methyl-decanoyl-ACPmalonyl-[acyl-carrier-protein] C-acyltransferase (decarboxylating) (EC 2.3.1.41), encoded by DES36_RS09270 and DES36_RS09290. MetaNetX MNXR47564.
- 11-methyl-3-oxo-dodecanoyl-ACP + H+ + NADPH <=> 11-methyl-3-hydroxy-dodecanoyl-ACP + NADP+ in the cytosol. 11-methyl-3-oxo-dodecanoyl-ACPNADP+ oxidoreductase (EC 1.1.1.100), encoded by DES36_RS09275 or DES36_RS12545. MetaNetX MNXR27671.
- 11-methyl-3-hydroxy-dodecanoyl-ACP => 11-methyl-trans-dodec-2-enoyl-ACP + H2O in the cytosol. 11-methyl-3-hydroxy-dodecanoyl-ACP hydro-lyase (EC 4.2.1.59), no gene assigned. MetaNetX MNXR27672.
- 11-methyl-trans-dodec-2-enoyl-ACP + H+ + NADH => 11-methyl-dodecanoyl-ACP + NAD+ in the cytosol. 11-methyl-trans-dodec-2-enoyl-ACPNAD+ oxidoreductase (A-specific) (EC 1.3.1.9), no gene assigned. MetaNetX MNXR27716.
- 11-methyl-dodecanoyl-ACP + H+ + Malonyl-[acyl-carrier protein] => 13-methyl-3-oxo-tetra-decanoyl-ACP + acyl carrier protein + CO2 in the cytosol. 11-methyl-dodecanoyl-ACPmalonyl-[acyl-carrier-protein] C-acyltransferase (decarboxylating) (EC 2.3.1.41), encoded by DES36_RS09270 and DES36_RS09290. MetaNetX MNXR47565.
- 13-methyl-3-oxo-tetra-decanoyl-ACP + H+ + NADPH <=> 13-methyl-3-hydroxy-tetra-decanoyl-ACP + NADP+ in the cytosol. 13-methyl-3-oxo-tetra-decanoyl-ACPNADP+ oxidoreductase (EC 1.1.1.100), encoded by DES36_RS12545 or DES36_RS09275. MetaNetX MNXR27675.
- 13-methyl-3-hydroxy-tetra-decanoyl-ACP => 13-methyl-trans-tetra-dec-2-enoyl-ACP + H2O in the cytosol. 13-methyl-3-hydroxy-tetra-decanoyl-ACP hydro-lyase (EC 4.2.1.59), no gene assigned. MetaNetX MNXR27676.
- 13-methyl-trans-tetra-dec-2-enoyl-ACP + H+ + NADH => 13-methyl-tetra-decanoyl-ACP + NAD+ in the cytosol. 13-methyl-trans-tetra-dec-2-enoyl-ACPNAD+ oxidoreductase (A-specific) (EC 1.3.1.9), no gene assigned. MetaNetX MNXR27717.
- 13-methyl-tetra-decanoyl-ACP + H+ + Malonyl-[acyl-carrier protein] => 15-methyl-3-oxo-hexa-decanoyl-ACP + acyl carrier protein + CO2 in the cytosol. 13-methyl-tetra-decanoyl-ACPmalonyl-[acyl-carrier-protein] C-acyltransferase (decarboxylating) (EC 2.3.1.41), encoded by DES36_RS09270 and DES36_RS09290. MetaNetX MNXR47566.
- 15-methyl-3-oxo-hexa-decanoyl-ACP + H+ + NADPH <=> 15-methyl-3-hydroxy-hexa-decanoyl-ACP + NADP+ in the cytosol. 15-methyl-3-oxo-hexa-decanoyl-ACPNADP+ oxidoreductase (EC 1.1.1.100), encoded by DES36_RS09275 or DES36_RS12545. MetaNetX MNXR27679.
- 15-methyl-3-hydroxy-hexa-decanoyl-ACP => 15-methyl-trans-hexa-dec-2-enoyl-ACP + H2O in the cytosol. 15-methyl-3-hydroxy-hexa-decanoyl-ACP hydro-lyase (EC 4.2.1.59), no gene assigned. MetaNetX MNXR27680.
- 15-methyl-trans-hexa-dec-2-enoyl-ACP + H+ + NADPH => 15-methyl-hexa-decanoyl-ACP + NADP+ in the cytosol. 15mtpalm2eACP[c][e]:nad[c]P+ oxidoreductase (A-specific) (EC 1.3.1.10), no gene assigned. MetaNetX MNXR27681.
- 2-methylbutanoyl-ACP,2-methylbutyryl-ACP + H+ + Malonyl-[acyl-carrier protein] => 4-methyl-3-oxo-hexanoyl-ACP + acyl carrier protein + CO2 in the cytosol. 4-methyl-3-oxo-hexanoyl-ACPmalonyl-[acyl-carrier-protein] C-acyltransferase (decarboxylating) (EC 2.3.1.41), encoded by DES36_RS09270 and DES36_RS09290. MetaNetX MNXR47554.
- 4-methyl-3-oxo-hexanoyl-ACP + H+ + NADPH <=> 4-methyl-3-hydroxy-hexanoyl-ACP + NADP+ in the cytosol. 4-methyl-3-oxo-hexanoyl-ACPNADP+ oxidoreductase (EC 1.1.1.100), encoded by DES36_RS12545 or DES36_RS09275. MetaNetX MNXR27634.
- 4-methyl-3-hydroxy-hexanoyl-ACP => 4-methyl-trans-hex-2-enoyl-ACP + H2O in the cytosol. 4-methyl-3-hydroxy-hexanoyl-ACP hydro-lyase (EC 4.2.1.59), no gene assigned. MetaNetX MNXR27635.
- 4-methyl-trans-hex-2-enoyl-ACP + H+ + NADPH => 4-methyl-hexanoyl-ACP + NADP+ in the cytosol. 4mthex2eACP[c][e]:nad[c]P+ oxidoreductase (A-specific) (EC 1.3.1.10), no gene assigned. MetaNetX MNXR27636.
- 4-methyl-hexanoyl-ACP + H+ + Malonyl-[acyl-carrier protein] => 6-methyl-3-oxo-octanoyl-ACP + acyl carrier protein + CO2 in the cytosol. 4-methyl-hexanoyl-ACPmalonyl-[acyl-carrier-protein] C-acyltransferase (decarboxylating) (EC 2.3.1.41), encoded by DES36_RS09270 and DES36_RS09290. MetaNetX MNXR47555.
- 6-methyl-3-oxo-octanoyl-ACP + H+ + NADPH <=> 6-methyl-3-hydroxy-octanoyl-ACP + NADP+ in the cytosol. 6-methyl-3-oxo-octanoyl-ACPNADP+ oxidoreductase (EC 1.1.1.100), encoded by DES36_RS12545 or DES36_RS09275. MetaNetX MNXR27638.
- 6-methyl-3-hydroxy-octanoyl-ACP => 6-methyl-trans-oct-2-enoyl-ACP + H2O in the cytosol. 6-methyl-3-hydroxy-octanoyl-ACP hydro-lyase (EC 4.2.1.59), no gene assigned. MetaNetX MNXR27639.
- 6-methyl-trans-oct-2-enoyl-ACP + H+ + NADH => 6-methyl-octanoyl-ACP + NAD+ in the cytosol. 6-methyl-trans-oct-2-enoyl-ACPNAD+ oxidoreductase (A-specific) (EC 1.3.1.9), no gene assigned. MetaNetX MNXR27708.
- 6-methyl-octanoyl-ACP + H+ + Malonyl-[acyl-carrier protein] => 8-methyl-3-oxo-decanoyl-ACP + acyl carrier protein + CO2 in the cytosol. 6-methyl-octanoyl-ACPmalonyl-[acyl-carrier-protein] C-acyltransferase (decarboxylating) (EC 2.3.1.41), encoded by DES36_RS09270 and DES36_RS09290. MetaNetX MNXR47556.
- 8-methyl-3-oxo-decanoyl-ACP + H+ + NADPH <=> 8-methyl-3-hydroxy-decanoyl-ACP + NADP+ in the cytosol. 8-methyl-3-oxo-decanoyl-ACPNADP+ oxidoreductase (EC 1.1.1.100), encoded by DES36_RS12545 or DES36_RS09275. MetaNetX MNXR27642.
- 8-methyl-3-hydroxy-decanoyl-ACP => 8-methyl-trans-dec-2-enoyl-ACP + H2O in the cytosol. 8-methyl-3-hydroxy-decanoyl-ACP hydro-lyase (EC 4.2.1.59), no gene assigned. MetaNetX MNXR27643.
- 8-methyl-trans-dec-2-enoyl-ACP + H+ + NADH => 8-methyl-decanoyl-ACP + NAD+ in the cytosol. 8-methyl-trans-dec-2-enoyl-ACPNAD+ oxidoreductase (A-specific) (EC 1.3.1.9), no gene assigned. MetaNetX MNXR27709.
- 8-methyl-decanoyl-ACP + H+ + Malonyl-[acyl-carrier protein] => 10-methyl-3-oxo-dodecanoyl-ACP + acyl carrier protein + CO2 in the cytosol. 8-methyl-decanoyl-ACPmalonyl-[acyl-carrier-protein] C-acyltransferase (decarboxylating) (EC 2.3.1.41), encoded by DES36_RS09290 and DES36_RS09270. MetaNetX MNXR47557.
- 10-methyl-3-oxo-dodecanoyl-ACP + H+ + NADPH <=> 10-methyl-3-hydroxy-dodecanoyl-ACP + NADP+ in the cytosol. 10-methyl-3-oxo-dodecanoyl-ACPNADP+ oxidoreductase (EC 1.1.1.100), encoded by DES36_RS12545 or DES36_RS09275. MetaNetX MNXR27646.
- 10-methyl-3-hydroxy-dodecanoyl-ACP => 10-methyl-trans-dodec-2-enoyl-ACP + H2O in the cytosol. 10-methyl-3-hydroxy-dodecanoyl-ACP hydro-lyase (EC 4.2.1.59), no gene assigned. MetaNetX MNXR27647.
- 10-methyl-trans-dodec-2-enoyl-ACP + H+ + NADPH => 10-methyl-dodecanoyl-ACP + NADP+ in the cytosol. 10mtddec2eACP[c][e]:nad[c]P+ oxidoreductase (A-specific) (EC 1.3.1.10), no gene assigned. MetaNetX MNXR27648.
- 10-methyl-dodecanoyl-ACP + H+ + Malonyl-[acyl-carrier protein] => 12-methyl-3-oxo-tetra-decanoyl-ACP + acyl carrier protein + CO2 in the cytosol. 10-methyl-dodecanoyl-ACPmalonyl-[acyl-carrier-protein] C-acyltransferase (decarboxylating) (EC 2.3.1.41), encoded by DES36_RS09290 and DES36_RS09270. MetaNetX MNXR47558.
- 12-methyl-3-oxo-tetra-decanoyl-ACP + H+ + NADPH <=> 12-methyl-3-hydroxy-tetra-decanoyl-ACP + NADP+ in the cytosol. 12-methyl-3-oxo-tetra-decanoyl-ACPNADP+ oxidoreductase (EC 1.1.1.100), encoded by DES36_RS09275 or DES36_RS12545. MetaNetX MNXR27650.
- 12-methyl-3-hydroxy-tetra-decanoyl-ACP => 12-methyl-trans-tetra-dec-2-enoyl-ACP + H2O in the cytosol. 12-methyl-3-hydroxy-tetra-decanoyl-ACP hydro-lyase (EC 4.2.1.59), no gene assigned. MetaNetX MNXR27651.
- 12-methyl-trans-tetra-dec-2-enoyl-ACP + H+ + NADH => 12-methyl-tetra-decanoyl-ACP + NAD+ in the cytosol. 12-methyl-trans-tetra-dec-2-enoyl-ACPNAD+ oxidoreductase (A-specific) (EC 1.3.1.9), no gene assigned. MetaNetX MNXR27711.
- 12-methyl-tetra-decanoyl-ACP + H+ + Malonyl-[acyl-carrier protein] => 14-methyl-3-oxo-hexa-decanoyl-ACP + acyl carrier protein + CO2 in the cytosol. 12-methyl-tetra-decanoyl-ACPmalonyl-[acyl-carrier-protein] C-acyltransferase (decarboxylating) (EC 2.3.1.41), encoded by DES36_RS09270 and DES36_RS09290. MetaNetX MNXR47559.
- 14-methyl-3-oxo-hexa-decanoyl-ACP + H+ + NADPH <=> 14-methyl-3-hydroxy-hexa-decanoyl-ACP + NADP+ in the cytosol. 14-methyl-3-oxo-hexa-decanoyl-ACPNADP+ oxidoreductase (EC 1.1.1.100), encoded by DES36_RS12545 or DES36_RS09275. MetaNetX MNXR27654.
- 14-methyl-3-hydroxy-hexa-decanoyl-ACP => 14-methyl-trans-hexa-dec-2-enoyl-ACP + H2O in the cytosol. 14-methyl-3-hydroxy-hexa-decanoyl-ACP hydro-lyase (EC 4.2.1.59), no gene assigned. MetaNetX MNXR27655.
- 14-methyl-trans-hexa-dec-2-enoyl-ACP + H+ + NADPH => 14-methyl-hexa-decanoyl-ACP + NADP+ in the cytosol. 14mtpalm2eACP[c][e]:nad[c]P+ oxidoreductase (A-specific) (EC 1.3.1.10), no gene assigned. MetaNetX MNXR27656.
- 4-methyl-pentanoyl-ACP + H+ + Malonyl-[acyl-carrier protein] => 6-methyl-3-oxo-heptanoyl-ACP + acyl carrier protein + CO2 in the cytosol. 4-methyl-pentanoyl-ACPmalonyl-[acyl-carrier-protein] C-acyltransferase (decarboxylating) (EC 2.3.1.41), encoded by DES36_RS09290 and DES36_RS09270. MetaNetX MNXR47569.
- 6-methyl-3-oxo-heptanoyl-ACP + H+ + NADPH <=> 6-methyl-3-hydroxy-heptanoyl-ACP + NADP+ in the cytosol. 6-methyl-3-oxo-heptanoyl-ACPNADP+ oxidoreductase (EC 1.1.1.100), encoded by DES36_RS09275 or DES36_RS12545. MetaNetX MNXR27688.
- Butyryl-ACP (n-C4:0ACP) + H+ + Malonyl-[acyl-carrier protein] => 3-Oxohexanoyl-[acyl-carrier protein] + acyl carrier protein + CO2 in the cytosol. 3-oxoacyl-[acyl-carrier-protein] synthase (n-C6:0) (EC 2.3.1.41), encoded by DES36_RS09290 and DES36_RS09270. MetaNetX MNXR81385.
- 3-Oxohexanoyl-[acyl-carrier protein] + H+ + NADPH <=> (R)-3-Hydroxyhexanoyl-[acyl-carrier protein] + NADP+ in the cytosol. 3-oxoacyl-[acyl-carrier-protein] reductase (n-C6:0) (EC 1.1.1.100), encoded by DES36_RS12545 or DES36_RS09275. MetaNetX MNXR68190.
- 6-methyl-heptanoyl-ACP + H+ + Malonyl-[acyl-carrier protein] => 8-methyl-3-oxo-nonanoyl-ACP + acyl carrier protein + CO2 in the cytosol. 6-methyl-heptanoyl-ACPmalonyl-[acyl-carrier-protein] C-acyltransferase (decarboxylating) (EC 2.3.1.41), encoded by DES36_RS09290 and DES36_RS09270. MetaNetX MNXR47570.
- 8-methyl-3-oxo-nonanoyl-ACP + H+ + NADPH <=> 8-methyl-3-hydroxy-nonanoyl-ACP + NADP+ in the cytosol. 8-methyl-3-oxo-nonanoyl-ACPNADP+ oxidoreductase (EC 1.1.1.100), encoded by DES36_RS09275 or DES36_RS12545. MetaNetX MNXR27692.
- H+ + Hexanoyl-ACP (n-C6:0ACP) + Malonyl-[acyl-carrier protein] => 3-Oxooctanoyl-[acyl-carrier protein] + acyl carrier protein + CO2 in the cytosol. 3-oxoacyl-[acyl-carrier-protein] synthase (n-C8:0) (EC 2.3.1.41), encoded by DES36_RS09270 and DES36_RS09290. MetaNetX MNXR81386.
- 3-Oxooctanoyl-[acyl-carrier protein] + H+ + NADPH <=> (R)-3-Hydroxyoctanoyl-[acyl-carrier protein] + NADP+ in the cytosol. 3-oxoacyl-[acyl-carrier-protein] reductase (n-C8:0) (EC 1.1.1.100), encoded by DES36_RS09275 or DES36_RS12545. MetaNetX MNXR68191.
- 8-methyl-nonanoyl-ACP + H+ + Malonyl-[acyl-carrier protein] => 10-methyl-3-oxo-undecanoyl-ACP + acyl carrier protein + CO2 in the cytosol. 8-methyl-nonanoyl-ACPmalonyl-[acyl-carrier-protein] C-acyltransferase (decarboxylating) (EC 2.3.1.41), encoded by DES36_RS09270 and DES36_RS09290. MetaNetX MNXR47571.
- 10-methyl-3-oxo-undecanoyl-ACP + H+ + NADPH <=> 10-methyl-3-hydroxy-undecanoyl-ACP + NADP+ in the cytosol. 10-methyl-3-oxo-undecanoyl-ACPNADP+ oxidoreductase (EC 1.1.1.100), encoded by DES36_RS12545 or DES36_RS09275. MetaNetX MNXR27696.
- ATP + CoA + tetradecanoate (n-C14:0) => AMP + Diphosphate + Tetradecanoyl-CoA (n-C14:0CoA) in the cytosol. Fatty-Acid- Coenzyme A Ligase (Tetradecanoate) (EC 6.2.1.3), encoded by DES36_RS00355 or DES36_RS06125.
- ATP + CoA + Hexadecanoate (n-C16:0) => AMP + Palmitoyl-CoA (n-C16:0CoA) + Diphosphate in the cytosol. C160 Fatty Acid Activation (EC 6.2.1.3), encoded by DES36_RS06125 or DES36_RS00355.
- ATP + CoA + Hexadecenoate (n-C16:1) <=> AMP + Hexadecenoyl-CoA (n-C16:1CoA) + Diphosphate in the cytosol. Fatty-Acid- Coenzyme A Ligase (Hexadecenoate), encoded by DES36_RS00355 or DES36_RS06125. MetaNetX MNXR99156.
- ATP + CoA + octadecanoate (n-C18:0) => AMP + Diphosphate + Stearoyl-CoA (n-C18:0CoA) in the cytosol. C180 Fatty Acid Activation (EC 6.2.1.3), encoded by DES36_RS06125 or DES36_RS00355.
- ATP + CoA + octadecenoate (n-C18:1) => AMP + Octadecenoyl-CoA (n-C18:1CoA) + Diphosphate in the cytosol. C181 Fatty Acid Activation (EC 6.2.1.3), encoded by DES36_RS00355 or DES36_RS06125.
- ATP + CoA + Fatty acid (Anteiso-C15:0) <=> fa4coa,Anteiso-C15:0 CoA Anteisopentadecanoyl-CoA + AMP + Diphosphate in the cytosol. fatty-acid--CoA ligase (ANTEISO15) (EC 6.2.1.3), encoded by DES36_RS06125 or DES36_RS00355. MetaNetX MNXR27602.
- ATP + CoA + Fatty acid (Anteiso-C17:0) <=> fa12coa,Anteiso-C17:0 CoA Anteisoheptadecanoyl-CoA + AMP + Diphosphate in the cytosol. fatty-acid--CoA ligase (ANTEISO17) (EC 6.2.1.3), encoded by DES36_RS00355 or DES36_RS06125. MetaNetX MNXR27605.
- ATP + CoA + Fatty acid (Iso-C14:0) <=> AMP + fa1coa,Iso-C14:0 CoA Isotetradecanoyl-CoA + Diphosphate in the cytosol. fatty-acid--CoA ligase (ISO14) (EC 6.2.1.3), encoded by DES36_RS00355 or DES36_RS06125. MetaNetX MNXR27601.
- ATP + CoA + Fatty acid (Iso-C15:0) <=> AMP + fa3coa,Iso-C15:0 CoA Isopentadecanoyl-CoA + Diphosphate in the cytosol. fatty-acid--CoA ligase (ISO15) (EC 6.2.1.3), encoded by DES36_RS00355 or DES36_RS06125. MetaNetX MNXR27603.
- ATP + CoA + Fatty acid (iso-C16:0) <=> AMP + fa6coa,Iso-C16:0 CoA Isohexadecanoyl-CoA + Diphosphate in the cytosol. fatty-acid--CoA ligase (ISO16) (EC 6.2.1.3), encoded by DES36_RS06125 or DES36_RS00355. MetaNetX MNXR27604.
- ATP + CoA + Fatty acid (Iso-C17:0) <=> AMP + fa11coa, Iso-C17:0 CoA Isoheptadecanoyl-CoA + Diphosphate in the cytosol. fatty-acid--CoA ligase (ISO17) (EC 6.2.1.3), encoded by DES36_RS06125 or DES36_RS00355. MetaNetX MNXR27606.
- Acetyl-ACP + H+ + Malonyl-[acyl-carrier protein] => acyl carrier protein + Acetoacetyl-ACP + CO2 in the cytosol. beta-ketoacyl-ACP synthase (EC 2.3.1.41), encoded by DES36_RS09270 and DES36_RS09290. MetaNetX MNXR83172.
- Acetoacetyl-ACP + H+ + NADPH <=> (3R)-3-Hydroxyacyl-[acyl-carrier protein] + NADP+ in the cytosol. 3-oxoacyl-[acyl-carrier-protein] reductase (n-C4:0) (EC 1.1.1.100), encoded by DES36_RS12545 or DES36_RS09275. MetaNetX MNXR74285.

Genes: DES36_RS09275, DES36_RS12545, DES36_RS09290, DES36_RS09270, DES36_RS00355, DES36_RS06125

Subsystem: Fatty acid synthesis